# beta-Lactam resistance - Neisseria wadsworthii
KEGG pathway nwd01501
Organism: Neisseria wadsworthii (Prokaryotes > Bacteria > Betaproteobacteria > Neisseria)
Derived from the reference map by orthology, which does not show that the pathway is active here.
Class: Human Diseases > Drug resistance: antimicrobial

Interactions and regulation (reference wiring, genes placed by orthology)
H3L96_00335 [porB] activates beta-Lactam antibiotics.
beta-Lactam antibiotics inhibits H3L96_01190 [mrcA], mrdA, H3L96_03630 [ftsI] and the complex of H3L96_08725 [acrB] + H3L96_08720 [acrA] + H3L96_01255 [tolC] group (H3L96_01255 [tolC], H3L96_10190 [tolC], H3L96_01695 [oprM], H3L96_08730 [oprM]).
beta-Lactam antibiotics indirectly activates H3L96_01685 [ampG].
H3L96_01685 [ampG] indirectly activates nagZ.

Genes
H3L96_00335: porin [K18133]
H3L96_01685: MFS transporter [K08218]
nagZ (H3L96_11330): beta-N-acetylhexosaminidase [K01207; EC 3.2.1.52]
H3L96_11555: RNA ligase RtcB family protein [K18148]
H3L96_08720: efflux RND transporter periplasmic adaptor subunit [K03585]
H3L96_08725: multidrug efflux RND transporter permease subunit [K18138]
H3L96_01695: efflux transporter outer membrane subunit [K18139]
H3L96_08730: efflux transporter outer membrane subunit [K18139]
H3L96_01255: TolC family outer membrane protein [K12340]
H3L96_10190: TolC family protein [K12340]
H3L96_01190: penicillin-binding protein 1A [K05366; EC 2.4.99.28, 3.4.16.4]
mrdA (H3L96_10955): penicillin-binding protein 2 [K05515; EC 3.4.16.4]
H3L96_03630: penicillin-binding protein 2 [K03587; EC 3.4.16.4]
